Pyridoxal 5'-phosphate salvage in Rugosimonospora africana

Class: Cofactor metabolism. Proteins placed by automatic annotation (unreviewed entries).

Sub-pathway: pyridoxal 5'-phosphate from pyridoxine 5'-phosphate
Step 1 of 1: pyridoxal 5'-phosphate synthase (EC 1.4.3.5). Genes: pdxH (Raf01_57830, A0A8J3QW49)
  pyridoxine 5'-phosphate + O2 = pyridoxal 5'-phosphate + H2O2 [RHEA:15149]
  pyridoxamine 5'-phosphate + O2 + H2O = pyridoxal 5'-phosphate + H2O2 + NH4(+) [RHEA:15817]
